CTP biosynthesis via salvage pathway in Morganella psychrotolerans

Class: Pyrimidine metabolism. Proteins placed by automatic annotation (unreviewed entries).

Sub-pathway: CTP from cytidine
Step 1 of 3: uridine/cytidine kinase (EC 2.7.1.48). Genes: udk (AYY18_09855, A0A1B8H590)
  uridine + ATP = UMP + ADP + H(+) [RHEA:16825]
  cytidine + ATP = CMP + ADP + H(+) [RHEA:24674]
